Organism: Sphingomonas suaedae. Proteins placed by automatic annotation (unreviewed entries).

Other members. Genes: FPZ54_08075 (A0A518REY8)

Pathway: methylamine degradation (one-carbon metabolism) in Sphingomonas suaedae.
